Pathway: Wnt signaling pathway - Pyxicephalus adspersus (African bullfrog)
KEGG pathway pads04310
Organism: Pyxicephalus adspersus (African bullfrog) (Eukaryotes > Animals > Amphibians > Anura)
Projected from a reference pathway through KEGG orthologs, so not all of it need apply to this organism.
Only part of this genome's gene assignments is listed here.
Class: Environmental Information Processing > Signal transduction

Interactions and regulation (reference wiring, genes placed by orthology)
  RSPO1/RSPO2/RSPO3 is linked to LGR4/LGR5 (relation type not given).
  RSPO1/RSPO2/RSPO3 inhibits RNF43 and ZNRF3.
  ZNRF3 inhibits FZD2 group (FZD2, FZD3, FZD4, FZD8, FZD5, FZD6, FZD7, FZD10, FZD9, 140331639 [FZD1_7]).
  FZD2 group acts indirectly on DVL2/DVL1.
  DVL2/DVL1 inhibits GSK3B.
  DVL2/DVL1 binds CSNK2A2/CSNK2B.
  GSK3B binds 140330625 [FRAT2].
  GSK3B inhibits CTNNB1 by phosphorylation.
  140330625 [FRAT2] binds DVL2/DVL1.
  CTNNB1 activates TCF7/TCF7L2/LEF1.
  TCF7/TCF7L2/LEF1 induces expression of MYC, JUN, FOSL1, CCND1/CCND2/140340955 [CCND1] and PPARD.
  RNF43 inhibits FZD2 group.
  PORCN activates WNT2 group (WNT2, WNT2B, WNT3A, WNT3, WNT4, WNT5B, WNT5A, WNT6, WNT7B, WNT8A, WNT8B, WNT9A, WNT9B, WNT10B, WNT10A, WNT11, WNT16, WNT1, 140337477 [WNT7], 140343120 [WNT7], 140343434 [WNT11]).
  WNT2 group activates FZD2 group and LRP6/140337570 [LRP5_6].
  LRP6/140337570 [LRP5_6] binds FZD2 group.
  NOTUM/140335944 [NOTUM] inhibits WNT2 group.
  SFRP1 group (SFRP1, SFRP2, FRZB, SFRP4, 140323279 [SFRP2]) inhibits WNT2 group and FZD2 group.
  PRKACA/PRKACB binds PSEN1.
  PRKACA/PRKACB inhibits GSK3B.
  PRKACA/PRKACB phosphorylates CTNNB1.
  PSEN1 activates CTNNB1.
  CSNK1A1 binds AXIN1/AXIN2/140340693 [AXIN2] and CTNNB1.
  AXIN1/AXIN2/140340693 [AXIN2] binds DVL2/DVL1, GSK3B, APC2/APC and CTNNB1.
  APC2/APC binds CTNNB1 and DVL2/DVL1.
  LZTS2 inhibits CTNNB1.
  MAP3K7 phosphorylates NLK/140334911 [NLK].
  NLK/140334911 [NLK] inhibits TCF7/TCF7L2/LEF1 by phosphorylation.
  CHD8 inhibits CTNNB1.
  RUVBL1 binds TCF7/TCF7L2/LEF1 and CTNNB1.
  SMAD4/140341919 [SMAD4] activates TCF7/TCF7L2/LEF1.
  CREBBP/EP300 binds TCF7/TCF7L2/LEF1.
  WIF1 inhibits WNT2 group.
  DKK2/DKK1 inhibits LRP6/140337570 [LRP5_6].
  SOST inhibits LRP6/140337570 [LRP5_6].
  BAMBI activates LRP6/140337570 [LRP5_6] and FZD2 group by binding.
  BAMBI activates DVL2/DVL1.
  APCDD1/APCDD1L inhibits WNT2 group and LRP6/140337570 [LRP5_6].
  NKD1 activates DVL2/DVL1.
  NKD1 inhibits DVL2/DVL1.
  DVL2/DVL1 acts indirectly on RAC1/RAC2/RAC3.
  DVL2/DVL1 binds VANGL2/140321714 [VANGL] and PRICKLE1/PRICKLE2/PRICKLE3.
  PRICKLE1/PRICKLE2/PRICKLE3 binds VANGL2/140321714 [VANGL].
  RAC1/RAC2/RAC3 activates MAPK10/140338800 [JNK].
  140322625 [TP53] acts indirectly on SIAH1.
  SIAH1 binds CACYBP and CTNNB1.
  CACYBP binds SKP1.
  SKP1 binds TBL1XR1/TBL1X.
  TBL1XR1/TBL1X binds APC2/APC.
  TBL1XR1/TBL1X ubiquitinates CTNNB1.
  APC2/APC binds SKP1.
  FBXW11/BTRC ubiquitinates CTNNB1.
  FBXW11/BTRC binds SKP1.
  SKP1 binds CUL1.
  CUL1 binds RBX1.
  CTNNBIP1 inhibits CTNNB1.
  SOX17/140330783 [SOX17] inhibits TCF7/TCF7L2/LEF1.
  CTBP1/CTBP2/140323754 [CTBP] inhibits TCF7/TCF7L2/LEF1.
  CTNND2 inhibits TCF7/TCF7L2/LEF1.
  RHOA/RHOC/140342957 [RHOA] acts indirectly on MAPK10/140338800 [JNK].
  RHOA/RHOC/140342957 [RHOA] dissociates from DAAM2/DAAM1.
  RHOA/RHOC/140342957 [RHOA] activates ROCK2.
  DAAM2/DAAM1 binds DVL2/DVL1.
  WNT11/140343434 [WNT11] activates FZD2 group.
  FZD2 group binds GPC4, ROR1/ROR2 and RYK.
  INVS binds DVL2/DVL1.
  WNT5B/WNT5A activates FZD2 group.
  FZD2 group acts indirectly on PLCB4 group (PLCB4, PLCB1, PLCB3, PLCB2).
  PLCB4 group is linked to CAMK2A group (CAMK2A, CAMK2D, CAMK2G, 140324814 [CAMK2]), PPP3CC group (PPP3CC, PPP3CA, PPP3CB, PPP3R1) and PRKCA/PRKCB/PRKCG via Calcium cation.
  PPP3CC group dephosphorylates NFATC1 group (NFATC1, NFATC2, NFATC3, NFATC4).

Genes
  PORCN (140344181): O-palmitoleoyl transferase [K00181; EC 2.3.1.250]
  WNT2 (140324020): (RefSeq) LOW QUALITY PROTEIN: protein Wnt-2 [K00182]
  WNT2B (140340475): (RefSeq) protein Wnt-2b [K00182]
  WNT3A (140331749): (RefSeq) protein Wnt-3a [K00312]
  WNT3 (140333142): (RefSeq) proto-oncogene Wnt-3 [K00312]
  WNT4 (140340536): (RefSeq) protein Wnt-4 [K00408]
  WNT5B (140323187): (RefSeq) protein Wnt-5b [K00444]
  WNT5A (140337265): (RefSeq) protein Wnt-5a [K00444]
  WNT6 (140335420): (RefSeq) protein Wnt-6 [K00445]
  WNT7B (140323314): (RefSeq) protein Wnt-7b isoform X1 [K00572]
  140337477: protein Wnt-7a [K00572]
  140343120: protein Wnt-7b-like [K00572]
  WNT8A (140336757): (RefSeq) protein Wnt-8a [K00714]
  WNT8B (140339566): (RefSeq) protein Wnt-8b isoform X1 [K00714]
  WNT9A (140331750): (RefSeq) protein Wnt-9a [K01064]
  WNT9B (140333141): (RefSeq) protein Wnt-9b [K01064]
  WNT10B (140321692): (RefSeq) protein Wnt-10b [K01357]
  WNT10A (140335422): (RefSeq) protein Wnt-10a isoform X1 [K01357]
  WNT11 (140324180): (RefSeq) protein Wnt-11 [K01384]
  140343434: protein Wnt-11b-like [K01384]
  WNT16 (140324027): (RefSeq) protein Wnt-16 [K01558]
  WIF1 (140323895): WNT inhibitory factor 1 [K01691]
  APC2 (140326345): adenomatosis polyposis coli protein [K02085]
  APC (140334021): adenomatosis polyposis coli protein [K02085]
  CTNNB1 (140331338): catenin beta 1 [K02105]
  AXIN1 (140335049): axin 1 [K02157]
  DKK2 (140326780): dickkopf 1/2/4 [K02165]
  DKK1 (140339402): dickkopf 1/2/4 [K02165]
  SFRP1 (140324821): secreted frizzled-related protein 1 [K02166]
  140323279: secreted frizzled-related protein 2 [K02176]
  SFRP2 (140326918): secreted frizzled-related protein 2 [K02176]
  SFRP4 (140331300): secreted frizzled-related protein 4 [K02185]
  FZD2 (140333174): frizzled 2 [K02235]
  FZD3 (140327968): frizzled 3 [K02329]
  DVL2 (140322612): segment polarity protein dishevelled [K02353]
  DVL1 (140341384): segment polarity protein dishevelled [K02353]
  FZD4 (140324460): frizzled 4 [K02354]
  FZD8 (140331546): frizzled 5/8 [K02375]
  FZD5 (140335769): frizzled 5/8 [K02375]
  FZD6 (140330573): frizzled 6 [K02376]
  140331639: frizzled 1/7 [K02432]
  FZD7 (140335807): frizzled 1/7 [K02432]
  TCF7 (140322410): transcription factor 7 [K02620]
  PRKCA (140332860): classical protein kinase C alpha type [K02677; EC 2.7.11.13]
  FZD10 (140333816): frizzled 9/10 [K02842]
  FZD9 (140342663): frizzled 9/10 [K02842]
  LRP6 (140323157): low density lipoprotein receptor-related protein 5/6 [K03068]
  140337570: low density lipoprotein receptor-related protein 5/6 [K03068]
  GSK3B (140321686): glycogen synthase kinase 3 beta [K03083; EC 2.7.11.26]
  SKP1 (140323569): S-phase kinase-associated protein 1 [K03094]
  140330625: frequently rearranged in advanced T-cell lymphomas 2 [K03096]
  CSNK2A2 (140337694): casein kinase II subunit alpha' [K03097; EC 2.7.11.1]
  CSNK2B (140343328): casein kinase II subunit beta [K03115]
  WNT1 (140321699): (RefSeq) proto-oncogene Wnt-1 [K03209]
  NKD1 (140338640): naked cuticle [K03213]
  CUL1 (140331325): cullin 1 [K03347]
  FBXW11 (140323588): F-box and WD-40 domain protein 1/11 [K03362]
  BTRC (140340040): F-box and WD-40 domain protein 1/11 [K03362]
  RBX1 (140336813): E3 ubiquitin-protein ligase RBX1 [K03868; EC 2.3.2.32]
  LGR5 (140323930): leucine-rich repeat-containing G protein-coupled receptor 5 [K04308]
  LGR4 (140337947): leucine-rich repeat-containing G protein-coupled receptor 4 [K04309]
  PRKACA (140323007): protein kinase A [K04345; EC 2.7.11.11]
  PRKACB (140336444): protein kinase A [K04345; EC 2.7.11.11]
  PPP3CC (140323076): serine/threonine-protein phosphatase 2B catalytic subunit [K04348; EC 3.1.3.16]
  PPP3CA (140326755): serine/threonine-protein phosphatase 2B catalytic subunit [K04348; EC 3.1.3.16]
  PPP3CB (140338841): serine/threonine-protein phosphatase 2B catalytic subunit [K04348; EC 3.1.3.16]
  MYC (140330498): Myc proto-oncogene protein [K04377]
  AXIN2 (140332854): axin 2 [K04385]
  140340693: axin 2 [K04385]
  RAC1 (140335932): Ras-related C3 botulinum toxin substrate 1 [K04392]
  MAP3K7 (140328800): mitogen-activated protein kinase kinase kinase 7 [K04427; EC 2.7.11.25]
  MAPK10 (140326657): mitogen-activated protein kinase 8/9/10 (c-Jun N-terminal kinase) [K04440; EC 2.7.11.24]
  140338800: mitogen-activated protein kinase 8/9/10 (c-Jun N-terminal kinase) [K04440; EC 2.7.11.24]
  NFATC1 (140330942): nuclear factor of activated T-cells, cytoplasmic 1 [K04446]
  JUN (140336345): transcription factor AP-1 [K04448]
  140322625: tumor protein p53 [K04451]
  NLK (140334373): nemo like kinase [K04468; EC 2.7.11.24]
  140334911: nemo like kinase [K04468; EC 2.7.11.24]
  TCF7L2 (140339219): transcription factor 7-like 2 [K04491]
  LEF1 (140326785): lymphoid enhancer-binding factor 1 [K04492]
  CTNNBIP1 (140340654): beta-catenin-interacting protein 1 (inhibitor of beta-catenin and Tcf-4) [K04493]
  CHD8 (140333499): chromodomain helicase DNA binding protein 8 [K04494; EC 5.6.2.-]
  140330783: transcription factor SOX17 (SOX group F) [K04495]
  SOX17 (140331974): transcription factor SOX17 (SOX group F) [K04495]
  140323754: C-terminal binding protein [K04496; EC 1.1.1.428]
  CTBP1 (140327505): C-terminal binding protein [K04496; EC 1.1.1.428]
  CTBP2 (140339927): C-terminal binding protein [K04496; EC 1.1.1.428]
  CREBBP (140335176): E1A/CREB-binding protein [K04498; EC 2.3.1.48]
  EP300 (140336814): E1A/CREB-binding protein [K04498; EC 2.3.1.48]
  RUVBL1 (140337043): RuvB-like protein 1 [K04499; EC 5.6.2.4]
  SMAD4 (140334242): mothers against decapentaplegic homolog 4 [K04501]
  140341919: mothers against decapentaplegic homolog 4 [K04501]
  FOSL1 (140337586): fos-like antigen 1 [K04502]
  CCND1 (140338045): G1/S-specific cyclin-D1 [K04503]
  140340955: G1/S-specific cyclin-D1 [K04503]
  PPARD (140338524): peroxisome proliferator-activated receptor delta [K04504]
  PSEN1 (140342438): presenilin 1 [K04505; EC 3.4.23.-]
  SIAH1 (140338302): E3 ubiquitin-protein ligase SIAH1 [K04506; EC 2.3.2.27]
  CACYBP (140336545): calcyclin binding protein [K04507]
  TBL1XR1 (140328486): transducin (beta)-like 1 [K04508]
  TBL1X (140341556): transducin (beta)-like 1 [K04508]
  140321714: vang-like [K04510]
  VANGL2 (140342145): vang-like [K04510]
  PRICKLE1 (140323979): prickle [K04511]
  PRICKLE2 (140337215): prickle [K04511]
  PRICKLE3 (140344590): prickle [K04511]
  DAAM2 (140329620): dishevelled associated activator of morphogenesis [K04512]
  DAAM1 (140342413): dishevelled associated activator of morphogenesis [K04512]
  RHOA (140336869): Ras homolog gene family, member A [K04513]
  RHOC (140340526): Ras homolog gene family, member A [K04513]
  140342957: Ras homolog gene family, member A [K04513]
  CAMK2A (140323474): calcium/calmodulin-dependent protein kinase (CaM kinase) II [K04515; EC 2.7.11.17]
  140324814: calcium/calmodulin-dependent protein kinase (CaM kinase) II [K04515; EC 2.7.11.17]
  CAMK2D (140326811): calcium/calmodulin-dependent protein kinase (CaM kinase) II [K04515; EC 2.7.11.17]
  CAMK2G (140340027): calcium/calmodulin-dependent protein kinase (CaM kinase) II [K04515; EC 2.7.11.17]
  CELSR1 (140322478): cadherin EGF LAG seven-pass G-type receptor 1 [K04600]
  CELSR2 (140339497): cadherin EGF LAG seven-pass G-type receptor 2 [K04601]
  CELSR3 (140337060): cadherin EGF LAG seven-pass G-type receptor 3 [K04602]
  ROR1 (140336364): receptor tyrosine kinase-like orphan receptor 1 [K05122; EC 2.7.10.1]
  ROR2 (140333390): receptor tyrosine kinase-like orphan receptor 2 [K05123; EC 2.7.10.1]
  RYK (140328220): RYK receptor-like tyrosine kinase [K05128; EC 2.7.10.1]
  PLCB4 (140329393): phosphatidylinositol phospholipase C, beta [K05858; EC 3.1.4.11]
  PLCB1 (140329396): phosphatidylinositol phospholipase C, beta [K05858; EC 3.1.4.11]
  PLCB3 (140337692): phosphatidylinositol phospholipase C, beta [K05858; EC 3.1.4.11]
  PLCB2 (140342615): phosphatidylinositol phospholipase C, beta [K05858; EC 3.1.4.11]
  PPP3R1 (140329359): serine/threonine-protein phosphatase 2B regulatory subunit [K06268]
  RAC2 (140337342): Ras-related C3 botulinum toxin substrate 2 [K07860]
  RAC3 (140325517): Ras-related C3 botulinum toxin substrate 3 [K07861]
  GPC4 (140344627): glypican 4 [K08110]
  CSNK1A1 (140323687): casein kinase 1, alpha [K08957; EC 2.7.11.1]
  CCND2 (140323369): G1/S-specific cyclin-D2 [K10151]
  BAMBI (140331564): BMP and activin membrane-bound inhibitor [K10162]
  RNF43 (140342376): E3 ubiquitin-protein ligase RNF43 [K15694; EC 2.3.2.27]
  ZNRF3 (140333943): E3 ubiquitin-protein ligase ZNRF3 [K16273; EC 2.3.2.27]
  SOST (140332457): sclerostin [K16834]
  NFATC2 (140332908): nuclear factor of activated T-cells, cytoplasmic 2 [K17332]
  NFATC3 (140338688): nuclear factor of activated T-cells, cytoplasmic 3 [K17333]
  NFATC4 (140333488): nuclear factor of activated T-cells, cytoplasmic 4 [K17334]
  ROCK2 (140328152): Rho-associated protein kinase 2 [K17388; EC 2.7.11.39]
  RSPO1 (140336492): R-spondin 1 [K19471]
  INVS (140344463): inversin [K19626]
  PRKCB (140335156): classical protein kinase C beta type [K19662; EC 2.7.11.13]
  PRKCG (140340211): classical protein kinase C gamma type [K19663; EC 2.7.11.13]
  NOTUM (140325521): O-palmitoleoyl-L-serine hydrolase [K19882; EC 3.1.1.98]
  140335944: O-palmitoleoyl-L-serine hydrolase [K19882; EC 3.1.1.98]
  ANKRD6 (140328794): ankyrin repeat domain-containing protein 6 [K21435]
  CCN4 (140330490): CCN family member 4 [K22471]
  RSPO2 (140331950): R-spondin 2 [K23097]
  RSPO3 (140328932): R-spondin 3 [K23098]
  CBY1 (140337367): protein chibby 1 [K23402]
  CTNND2 (140332068): catenin delta-2 [K23491]
  SMAD3 (140324568): mothers against decapentaplegic homolog 3 [K23605]
  FRZB (140335644): secreted frizzled-related protein 3 [K25481]
  CCDC88C (140342201): protein Daple [K25811]
  APCDD1 (140330887): protein APCDD1 [K25812]
  APCDD1L (140333092): protein APCDD1 [K25812]
  LZTS2 (140339232): leucine zipper putative tumor suppressor 2 [K26471]
  MCC (140334015): colorectal mutant cancer protein [K26734]
